Ubiquinone biosynthesis in Aspergillus fumigatus A1163

Class: Cofactor biosynthesis. Proteins placed by automatic annotation (unreviewed entries).

Member: 2-methoxy-6-polyprenyl-1,4-benzoquinol methylase (EC 2.1.1.201). Genes: COQ5 (AFUB_074810, B0Y7S3)
  a 2-methoxy-6-(all-trans-polyprenyl)benzene-1,4-diol + S-adenosyl-L-methionine = a 5-methoxy-2-methyl-3-(all-trans-polyprenyl)benzene-1,4-diol + S-adenosyl-L-homocysteine + H(+) [RHEA:28286]
Member: 3-demethylubiquinol 3-O-methyltransferase (EC 2.1.1.64); polyprenyldihydroxybenzoate methyltransferase (EC 2.1.1.114). Genes: COQ3 (AFUB_067470, B0Y6M4)
  a 3-demethylubiquinol + S-adenosyl-L-methionine = a ubiquinol + S-adenosyl-L-homocysteine + H(+) [RHEA:44380]
  a 3-demethylubiquinone + S-adenosyl-L-methionine = a ubiquinone + S-adenosyl-L-homocysteine [RHEA:81215]
  a 3,4-dihydroxy-5-(all-trans-polyprenyl)benzoate + S-adenosyl-L-methionine = a 4-hydroxy-3-methoxy-5-(all-trans-polyprenyl)benzoate + S-adenosyl-L-homocysteine + H(+) [RHEA:44452]
Member: 4-hydroxybenzoate polyprenyltransferase (EC 2.5.1.39). Genes: AFUB_063070 (B0Y5E0), AFUB_073190 (B0Y7B1)
  an all-trans-polyprenyl diphosphate + 4-hydroxybenzoate = a 4-hydroxy-3-(all-trans-polyprenyl)benzoate + diphosphate [RHEA:44504]
Member: 3-demethoxyubiquinol 3-hydroxylase (EC 1.14.99.60). Genes: COQ7 (AFUB_018980, B0XTL1)
  a 5-methoxy-2-methyl-3-(all-trans-polyprenyl)benzene-1,4-diol + AH2 + O2 = a 3-demethylubiquinol + A + H2O [RHEA:50908]
Member: 2-methoxy-6-polyprenylphenol 4-hydroxylase (EC 1.14.15.46); 4-hydroxy-3-polyprenylbenzoate 5-hydroxylase (EC 1.14.15.45). Genes: COQ6 (AFUB_069830, B0Y4P7)
  a 2-methoxy-6-(all-trans-polyprenyl)phenol + 2 reduced [2Fe-2S]-[ferredoxin] + O2 + 2 H(+) = a 2-methoxy-6-(all-trans-polyprenyl)benzene-1,4-diol + 2 oxidized [2Fe-2S]-[ferredoxin] + H2O [RHEA:81183]
  a 4-hydroxy-3-(all-trans-polyprenyl)benzoate + 2 reduced [2Fe-2S]-[ferredoxin] + O2 + 2 H(+) = a 3,4-dihydroxy-5-(all-trans-polyprenyl)benzoate + 2 oxidized [2Fe-2S]-[ferredoxin] + H2O [RHEA:81195]
Other members. Genes: AFUB_078310 (B0Y8R8)
